D-alanine biosynthesis in Aedoeadaptatus coxii

Class: Amino-acid biosynthesis. Proteins placed by automatic annotation (unreviewed entries).

Sub-pathway: D-alanine from L-alanine
Step 1 of 1: alanine racemase (EC 5.1.1.1). Genes: HMPREF1863_01515 (A0A134ABB3)
  L-alanine = D-alanine [RHEA:20249]
